Homologous recombination - Poeciliopsis prolifica (blackstripe livebearer)
KEGG pathway pprl03440
Organism: Poeciliopsis prolifica (blackstripe livebearer) (Eukaryotes > Animals > Fishes > other Teleostei)
Derived from the reference map by orthology, which does not show that the pathway is active here.
Class: Genetic Information Processing > Replication and repair

Interactions and regulation (reference wiring, genes placed by orthology)
- Key: -> activation, -| inhibition, => induced expression, =| repressed expression, --- binding, -+- dissociation, ..> indirect effect, -/- lost interaction, ... state change.
- atm phosphorylates 129368344 [BRCA1]
- 129368344 [BRCA1] --- brip1; bard1; rbbp8; palb2; abraxas1
- 129368344 [BRCA1] is linked to brca2 and sem1 (relation type not given)
- rbbp8 --- mre11a
- brip1 --- topbp1
- brca2 --- sem1
- palb2 --- brca2
- rad50 --- mre11a; rbbp8
- rad50 is linked to nbn (relation type not given)
- babam1 --- babam2; 129352027 [BRCC3]/129353014 [BRCC3]; abraxas1
- babam1 is linked to uimc1 (relation type not given)
- sycp3 -| brca2

Genes
- 129360177: polyribonucleotide nucleotidyltransferase [K00962; EC 2.7.7.8]
- 129356561: LOW QUALITY PROTEIN: cyclin-dependent kinase 1-like [K02087; EC 2.7.11.22, 2.7.11.23]
- 129357252: LOW QUALITY PROTEIN: cyclin-dependent kinase 1-like [K02087; EC 2.7.11.22, 2.7.11.23]
- cdk2 (129356759): cyclin-dependent kinase 2 [K02206; EC 2.7.11.22]
- mcm5 (129363383): DNA replication licensing factor MCM5 [K02209; EC 5.6.2.3]
- mcm7 (129360755): DNA replication licensing factor MCM7 [K02210; EC 5.6.2.3]
- mcm4 (129361751): DNA replication licensing factor MCM4 [K02212; EC 5.6.2.3]
- chek1 (129368826): serine/threonine-protein kinase Chk1 isoform X1 [K02216; EC 2.7.11.1]
- pold1 (129363288): DNA polymerase delta subunit 1 [K02327; EC 2.7.7.7]
- pold2 (129373008): DNA polymerase delta subunit 2 [K02328]
- mcm3 (129369233): DNA replication licensing factor MCM3 [K02541; EC 5.6.2.3]
- mcm6 (129362050): DNA replication licensing factor MCM6 [K02542; EC 5.6.2.3]
- rad1 (129366439): cell cycle checkpoint protein [K02830; EC 3.1.11.2]
- ssbp1 (129351498): single-strand DNA-binding protein [K03111]
- top3b (129351609): DNA topoisomerase III [K03165; EC 5.6.2.1]
- top3a (129363591): DNA topoisomerase III [K03165; EC 5.6.2.1]
- pold3 (129355729): DNA polymerase delta subunit 3 [K03504]
- tp53 (129354903): cellular tumor antigen p53 [K04451]
- 129369141: DNA repair protein RAD51 [K04482]
- atm (129359151): serine-protein kinase ATM isoform X1 [K04728; EC 2.7.11.1]
- atr (129365402): serine/threonine-protein kinase ATR [K06640; EC 2.7.11.1]
- chek2 (129366189): serine/threonine-protein kinase Chk2 [K06641; EC 2.7.11.1]
- 129355372: cell cycle checkpoint protein [K06662]
- rpa1 (129369766): replication factor A1 [K07466]
- 129373623: replication factor A1 [K07466]
- mlh1 (129352656): DNA mismatch repair protein MLH1 [K08734]
- msh6 (129359597): DNA mismatch repair protein MSH6 [K08737]
- brca2 (129358924): breast cancer 2 susceptibility protein [K08775]
- mus81 (129355661): crossover junction endonuclease MUS81 [K08991; EC 3.1.22.-]
- slx4 (129367073): structure-specific endonuclease subunit SLX4 (BTB/POZ domain-containing protein 12) [K10484]
- ube2na (129364993): ubiquitin-conjugating enzyme E2 N [K10580; EC 2.3.2.23]
- ube2nb (129375559): ubiquitin-conjugating enzyme E2 N [K10580; EC 2.3.2.23]
- herc2 (129371197): E3 ubiquitin-protein ligase HERC2 [K10595; EC 2.3.2.26]
- 129368344: breast cancer type 1 susceptibility protein [K10605; EC 2.3.2.27]
- rad18 (129355740): E3 ubiquitin-protein ligase RAD18 [K10627; EC 2.3.2.27]
- rnf8 (129375432): E3 ubiquitin-protein ligase RNF8 [K10667; EC 2.3.2.27]
- bard1 (129360996): BRCA1-associated RING domain protein 1 [K10683]
- topbp1 (129352118): topoisomerase (DNA) II binding protein 1 [K10728]
- recql4 (129375152): ATP-dependent DNA helicase Q4 [K10730; EC 5.6.2.4]
- rpa2 (129370899): replication factor A2 [K10739]
- 129376374: replication factor A2 [K10739]
- rpa3 (129352793): replication factor A3 [K10740]
- dna2 (129364382): DNA replication ATP-dependent helicase/nuclease Dna2 [K10742; EC 5.6.2.3, 3.1.-.-]
- exo1 (129359795): exonuclease 1 [K10746; EC 3.1.-.-]
- lig1 (129355689): DNA ligase 1 [K10747; EC 6.5.1.1, 6.5.1.6, 6.5.1.7]
- mre11a (129359000): double-strand break repair protein MRE11 [K10865]
- rad50 (129373620): DNA repair protein RAD50 [K10866; EC 3.6.-.-]
- nbn (129371075): nibrin [K10867]
- rad51d (129370501): RAD51-like protein 3 [K10871]
- rad52 (129353023): DNA repair and recombination protein RAD52 [K10873]
- rad54l (129354673): DNA repair and recombination protein RAD54 and RAD54-like protein [K10875; EC 5.6.2.-]
- rad54b (129371551): DNA repair and recombination protein RAD54B [K10877; EC 5.6.2.-]
- 129356911: LOW QUALITY PROTEIN: DNA repair protein XRCC2-like [K10879]
- xrcc3 (129353677): DNA-repair protein XRCC3 [K10880]
- sem1 (129378494): 26S proteasome complex subunit SEM1 [K10881]
- eme1 (129377575): crossover junction endonuclease EME1 isoform X1 [K10882; EC 3.1.22.-]
- fancm (129374641): fanconi anemia group M protein [K10896]
- palb2 (129376813): partner and localizer of BRCA2 [K10897]
- blm (129365189): bloom syndrome protein [K10901; EC 5.6.2.4]
- recql5 (129363226): ATP-dependent DNA helicase Q5 [K10902; EC 5.6.2.4]
- atrip (129372815): ATR interacting protein [K10905]
- rmi1 (129365745): RecQ-mediated genome instability protein 1 [K10990]
- rad9a (129362946): cell cycle checkpoint control protein RAD9A [K10994; EC 3.1.11.2]
- 129351862: histone H2A-like [K11251]
- 129352843: histone H2A [K11251]
- 129352886: histone H2A [K11251]
- 129352895: histone H2A [K11251]
- 129354013: histone H2A [K11251]
- 129355625: histone H2A-like [K11251]
- 129357038: histone H2A-like [K11251]
- 129365954: histone H2A.V [K11251]
- 129367332: histone H2A-like [K11251]
- 129368401: histone H2AX [K11251]
- 129369883: late histone H2A.2.2-like [K11251]
- 129373537: LOW QUALITY PROTEIN: core histone macro-H2A.1-like [K11251]
- 129378216: histone H2A-like [K11251]
- 129378223: histone H2A-like [K11251]
- 129378371: histone H2A.Z [K11251]
- pds5b (129373575): sister chromatid cohesion protein PDS5 [K11267]
- 129352853: histone H1-like [K11275]
- 129352884: histone H1-like [K11275]
- 129365964: protamine-like protein [K11275]
- 129377800: histone H1.0-B [K11275]
- 129352027: lys-63-specific deubiquitinase BRCC36-like [K11864; EC 3.4.19.-]
- 129353014: LOW QUALITY PROTEIN: lys-63-specific deubiquitinase BRCC36-like [K11864; EC 3.4.19.-]
- babam2 (129365576): BRCA1-A complex subunit BRE [K12173]
- slx1b (129378166): structure-specific endonuclease subunit SLX1 [K15078; EC 3.6.1.-]
- pif1 (129362052): ATP-dependent DNA helicase PIF1 [K15255; EC 5.6.2.3]
- gen1 (129352450): holliday junction resolvase GEN1/YEN1 [K15338; EC 3.1.-.-]
- brip1 (129369978): fanconi anemia group J protein [K15362; EC 5.6.2.3]
- rmi2 (129352539): RecQ-mediated genome instability protein 2 [K15365]
- pias4a (129376859): E3 SUMO-protein ligase PIAS4 [K16065; EC 2.3.2.27]
- sycp3 (129362631): synaptonemal complex protein 3 [K19528]
- rbbp8 (129364743): DNA endonuclease RBBP8 [K20773; EC 3.1.-.-]
- abraxas1 (129379749): BRCA1-A complex subunit Abraxas [K20774]
- uimc1 (129357363): BRCA1-A complex subunit RAP80 [K20775]
- babam1 (129371231): BRISC and BRCA1-A complex member 1 [K20776]
- rnf168 (129359373): E3 ubiquitin-protein ligase RNF168 [K20779; EC 2.3.2.31]
- mdc1 (129371201): mediator of DNA damage checkpoint protein 1 [K20780]
- tp53bp1 (129354059): tumor suppressor p53-binding protein 1 [K20915]
- nsmce2 (129367497): E3 SUMO-protein ligase NSE2 [K22756; EC 2.3.2.-]
- fignl1 (129352581): fidgetin-like protein 1 [K22766; EC 5.6.2.-]
- smc5 (129372390): structural maintenance of chromosomes protein 5 [K22803]
- smc6 (129351230): structural maintenance of chromosomes protein 6 [K22804]
- smc6 (129365167): structural maintenance of chromosomes protein 6 [K22804]
- spidr (129361749): DNA repair-scaffolding protein [K22806]
- nsmce1 (129366966): non-structural maintenance of chromosomes element 1 [K22817; EC 2.3.2.27]
- 129377139: non-structural maintenance of chromosomes element 3 homolog [K22823]
- nsmce4a (129359624): non-structural maintenance of chromosomes element 4 [K22825]
- zswim7 (129368501): zinc finger SWIM domain-containing protein 7 [K25770]
